L-arabinan degradation in Hymenobacter chitinivorans DSM 11115

Class: Glycan metabolism. Proteins placed by automatic annotation (unreviewed entries).

Other members. Genes: CLV45_1027 (A0A2M9BNT3)
